Organism: Oryza sativa ssp. indica
Source: MapMan bin assignment (PLAZA 5.0)

Component (3):
OsR498G0613293100.01, OsR498G0917848800.01, OsR498G0917849000.01

Component (5):
OsR498G0305878200.01, OsR498G0511073400.01, OsR498G0714966900.01, OsR498G1119348600.01, OsR498G1220854200.01

MapMan bin: Cell wall organisation > pectin > homogalacturonan > biosynthesis > GAUT1:GAUT7 galacturonosyltransferase heterodimer
Identifier: 21.3.1.1.1
Parent bin: Cell wall organisation > pectin > homogalacturonan > biosynthesis
Child terms with annotated genes: Cell wall organisation > pectin > homogalacturonan > biosynthesis > GAUT1:GAUT7 galacturonosyltransferase heterodimer > component GAUT1 (3); Cell wall organisation > pectin > homogalacturonan > biosynthesis > GAUT1:GAUT7 galacturonosyltransferase heterodimer > component GAUT7 (5)
